# Vstm4
Organism: Mus musculus (translated from human by orthology)
Identifier: T1NXB5
Protein name: V-set and transmembrane domain-containing protein 4

Regulation collected from pathway and interaction resources:
- Mog acts on Vstm4 [Cellinker; PMID 32589946]
- E2f4 (Transcription factor E2F4) regulates transcription of Vstm4 [HTRIdb; PMID 17531812]